Siroheme biosynthesis in Marinobacter subterrani

Class: Porphyrin-containing compound metabolism. Proteins placed by automatic annotation (unreviewed entries).

Other members. Genes: Msub_10706 (A0A0J7J9E4)
